DNA replication Initiation

Organism: Lolium perenne
Source: Plant Reactome R-LPR-9675824; GO: DNA replication initiation (GO:0006270)

Inferred computationally, by protein orthology, from the curated rice pathway; names of forms and residue numbers follow that pathway's proteins.

Parent pathway: Synthesis of DNA

Steps, following the curated links (steps without a link are placed after those that make their inputs):

(1) Synthesis of 6-10 nucelotide RNA primer at origin
Reaction: DNA polymerase alpha:primase:POLE:origin complex + NTP -> POLE + RNA primer:origin duplex:DNA polymerase alpha:primase complex
Compartment: nucleoplasm
Catalyst: DNA polymerase alpha:primase:POLE:origin complex, DNA-directed RNA polymerase activity (EC 2.7.7.6)
Where:
  DNA polymerase alpha:primase:POLE:origin complex = complex of LOC127344245, LOC127300726, KYUSg_chr2.33452, Ghost homologue of POLA4, 2 Ghost homologue of POLE1, Ghost homologue of POLE2, Homologues of POLE2, origin of replication
  Homologues of POLE2 = any of KYUSg_contig_1181.330, KYUSg_chr5.7086
  NTP = any of ATP, CTP, GTP, UTP
  POLE = complex of Ghost homologue of POLE1, Homologues of POLE2
  RNA primer:origin duplex:DNA polymerase alpha:primase complex = complex of RNA primer, origin of replication, DNA polymerase alpha:primase
  DNA polymerase alpha:primase = complex of LOC127344245, LOC127300726, KYUSg_chr2.33452, Ghost homologue of POLA4
Follows, from another pathway: Binding of DNA polymerase alpha:primase at origin (in Activation of pre-replication complex)
Followed by: step 2

(2) Synthesis of 20 nucelotide primer at origin
Reaction: RNA primer:origin duplex:DNA polymerase alpha:primase complex + dATP + dCTP + dGTP + dTTP -> RNA primer:origin duplex:DNA primer
Compartment: nucleoplasm
Catalyst: DNA polymerase alpha:primase, DNA-directed DNA polymerase activity (EC 2.7.7.7)
Where:
  RNA primer:origin duplex:DNA primer = complex of DNA primer, RNA primer:origin duplex:DNA polymerase alpha:primase complex
Leads on, in another pathway, to: Binding of RFC (in Leading strand synthesis)

(3) MCM2-7 mediated fork unwinding
Reaction: Replication Fork -> Unwound Replication Fork
Compartment: nucleoplasm
Catalyst: MCM2-7, helicase activity
Where:
  MCM2-7 = complex of KYUSg_chr4.29439, LOC127319183, KYUSg_scaffold_869.2054, LOC127305152, LOC127296841, LOC127299264
Follows, from another pathway: Loading of MCM2-7 (in Assembly of pre-replication complex)
Leads on, in another pathway, to: Leading strand synthesis; Lagging strand synthesis

(4) Recruitment of multiple proteins at replication fork
Reaction: Homologues of CDC45 + GINS complex + MCM2-7 + Replication Fork -> Unwinding complex at replication fork
Compartment: nucleoplasm
Where:
  Homologues of CDC45 = any of LOC127300000, LOC127294447
  GINS complex = complex of Ghost homologue of PSF1, Ghost homologue of PSF2, Homologues of PSF3, Homologues of SLD5
  Homologues of PSF3 = any of KYUSg_chr5.26916, LOC127302710
  Homologues of SLD5 = any of LOC127345166, KYUSg_chr3.39937
  Unwinding complex at replication fork = complex of Replication Fork, Homologues of CDC45, GINS complex, MCM2-7

Participating genes (17): KYUSg_chr2.33452, KYUSg_chr3.39937, KYUSg_chr4.29439, KYUSg_chr5.26916, KYUSg_chr5.7086, KYUSg_contig_1181.330, KYUSg_scaffold_869.2054, LOC127294447, LOC127296841, LOC127299264, LOC127300000, LOC127300726, LOC127302710, LOC127305152, LOC127319183, LOC127344245, LOC127345166